2494701.30 (emmamglass/ProbioticsAndWomensHealth): genome-scale metabolic model of Enterobacter chengduensis
File 2494701.30.sbml in the GitHub repository emmamglass/ProbioticsAndWomensHealth.

The model has 1558 reactions, 1551 metabolites and 1593 genes. Metabolites by compartment: cytosol 1509, extracellular 42.
The model file names no subsystems; reactions are grouped by the subsystem or pathway that their identifiers have in BiGG, VMH, KEGG or MetaCyc, so a group may be only a fragment of its pathway.

Subsystems (reactions, genes):
- Reactions with no subsystem: 124, 230
- Purine metabolism: 96, 139
- Pyrimidine metabolism: 76, 77
- Exchange and demand reactions: 43, 0
- Fatty acid biosynthesis: 41, 32
- Arginine and proline metabolism: 41, 53
- Cysteine and methionine metabolism: 38, 49
- Glycine, serine and threonine metabolism: 38, 44
- Glycolysis / Gluconeogenesis: 36, 96
- Transport: 35, 0
- Porphyrin and chlorophyll metabolism: 32, 40
- Ubiquinone and other terpenoid-quinone biosynthesis: 32, 46
- Pentose and glucuronate interconversions: 28, 34
- Pentose phosphate pathway: 27, 53
- Glycerophospholipid metabolism: 27, 25
- Galactose metabolism: 25, 33
- Fructose and mannose metabolism: 24, 42
- Amino sugar and nucleotide sugar metabolism: 24, 30
- Alanine, aspartate and glutamate metabolism: 24, 40
- Phenylalanine metabolism: 23, 42
- Phenylalanine, tyrosine and tryptophan biosynthesis: 22, 38
- Starch and sucrose metabolism: 21, 47
- Metabolism of xenobiotics by cytochrome P450: 20, 26
- Nicotinate and nicotinamide metabolism: 20, 32
- Lipopolysaccharide biosynthesis: 20, 25
- Tyrosine metabolism: 18, 27
- Fatty acid elongation: 18, 8
- Pyruvate metabolism: 17, 34
- Folate biosynthesis: 17, 21
- Valine, leucine and isoleucine degradation: 17, 13
- Valine, leucine and isoleucine biosynthesis: 17, 19
- Histidine metabolism: 16, 18
- Vitamin B6 metabolism: 15, 18
- Pantothenate and CoA biosynthesis: 15, 25
- Glycerolipid metabolism: 14, 21
- One carbon pool by folate: 14, 17
- Drug metabolism - other enzymes: 14, 16
- Terpenoid backbone biosynthesis: 14, 12
- Glutathione metabolism: 13, 20
- Methane metabolism: 13, 27
- Glyoxylate and dicarboxylate metabolism: 12, 26
- Citrate cycle (TCA cycle): 12, 28
- Fatty Acid Degradation: 11, 21
- Tryptophan metabolism: 11, 13
- Lysine biosynthesis: 11, 26
- Benzoate degradation: 11, 17
- Riboflavin metabolism: 10, 17
- Chlorocyclohexane and chlorobenzene degradation: 10, 4
- Propanoate metabolism: 10, 18
- Selenocompound metabolism: 10, 35
- Aminobenzoate degradation: 9, 14
- Thiamine metabolism: 9, 12
- Ascorbate and aldarate metabolism: 9, 15
- Chloroalkane and chloroalkene degradation: 9, 18
- Limonene and pinene degradation: 9, 15
- beta-Alanine metabolism: 9, 14
- Steroid hormone biosynthesis: 9, 5
- Fluorobenzoate degradation: 8, 4
- Sulfur metabolism: 8, 22
- Peptidoglycan biosynthesis: 8, 11
- Inositol phosphate metabolism: 8, 16
- Butanoate metabolism: 8, 6
- Caffeine metabolism: 8, 1
- Xylene degradation: 8, 3
- Toluene degradation: 7, 5
- Biotin metabolism: 7, 12
- Streptomycin biosynthesis: 7, 24
- Glucosinolate biosynthesis: 7, 3
- Lysine degradation: 6, 7
- Arachidonic acid metabolism: 6, 2
- Nitrogen metabolism: 5, 11
- Drug metabolism - cytochrome P450: 4, 26
- Phenylpropanoid biosynthesis: 4, 9
- Monoterpenoid biosynthesis: 4, 1
- D-Glutamine and D-glutamate metabolism: 4, 6
- Geraniol degradation: 4, 6
- Taurine and hypotaurine metabolism: 4, 8
- Nitrotoluene degradation: 4, 6
- Butirosin and neomycin biosynthesis: 3, 5
- Lipoic acid metabolism: 3, 4
- Sphingolipid metabolism: 3, 11
- Biosynthesis of unsaturated fatty acids: 3, 14
- Retinol metabolism: 3, 11
- fatty acid beta-oxidation II (peroxisome): 3, 2
- D-Alanine metabolism: 3, 9
- Cyanoamino acid metabolism: 3, 9
- Steroid degradation: 3, 4
- Carbon fixation in photosynthetic organisms: 3, 9
- alpha-Linolenic acid metabolism: 3, 2
- Biosynthesis of siderophore group nonribosomal peptides: 3, 3
- Naphthalene degradation: 2, 12
- Caprolactam degradation: 2, 12
- molybdenum cofactor biosynthesis: 2, 8
- Biosynthesis of ansamycins: 2, 6
- Tetracycline biosynthesis: 2, 2
- Ether lipid metabolism: 2, 1
- Tropane, piperidine and pyridine alkaloid biosynthesis: 2, 1
- capsaicin biosynthesis: 2, 0
- Biosynthesis of type II polyketide products: 1, 1
- nylon-6 oligomer degradation: 1, 1
- pyruvate fermentation to acetate and lactate I: 1, 3
- enterobacterial common antigen biosynthesis: 1, 3
- C5-Branched dibasic acid metabolism: 1, 2
- citrate lyase activation: 1, 4
- cyanate degradation: 1, 7
- trehalose degradation I (low osmolarity): 1, 3
- itaconate biosynthesis II: 1, 1
- lactose degradation II: 1, 5
- N-Glycan biosynthesis: 1, 1
- beta-alanine biosynthesis II: 1, 3
- Ethylbenzene degradation: 1, 2
- Phosphonate and phosphinate metabolism: 1, 2
- S-methyl-5'-thioadenosine degradation III: 1, 2
- Kdo transfer to lipid IVA III (Chlamydia): 1, 3
- superpathway of cytosolic glycolysis (plants), pyruvate dehydrogenase and TCA cycle: 1, 3
- 4-hydroxyphenylacetate degradation: 1, 1
- superpathway of (Kdo)2-lipid A biosynthesis: 1, 2
- superpathway of seleno-compound metabolism: 1, 3
- glycerol degradation V: 1, 6
- polymyxin resistance: 1, 1
- Carbon fixation pathways in prokaryotes: 1, 2
- unsaturated, even numbered fatty acid beta-oxidation: 1, 3
- acetyl-CoA fermentation to butanoate II: 1, 1
- ribose phosphorylation: 1, 1
- Styrene degradation: 1, 2
- Glycosphingolipid biosynthesis - ganglio series: 1, 1
- Polyketide sugar unit biosynthesis: 1, 1
- poly(ribitol phosphate) wall teichoic acid biosynthesis I (B. subtilis): 1, 0
- L-lysine biosynthesis I: 1, 0
- type IV lipoteichoic acid biosynthesis (S. pneumoniae): 1, 0
- mevalonate pathway II (archaea): 1, 0
- iron reduction and absorption: 1, 0
- rubber biosynthesis: 1, 0
- Synthesis and degradation of ketone bodies: 1, 0
- 1,3-propanediol biosynthesis (engineered): 1, 0

Biomass reaction Biomass Reaction: 0.4 Protein biosynthesis + 0.15 RNA transcription + 0.05 DNA replication + 0.05 Lipid + 0.2 Cell Wall polymer + 0.2 Cofactor Pool + 20 H2O + 20 ATP => Biomass + 20 ADP + 20 Phosphate